Organism: Microbotryum saponariae. Proteins placed by automatic annotation (unreviewed entries).

Sub-pathway: D-ribose 5-phosphate from D-ribulose 5-phosphate (non-oxidative stage)
Step 1 of 1: ribose-5-phosphate isomerase (EC 5.3.1.6). Genes: BZ3500_MVSOF-1268-A1-R1_CHR9G10711 (A0A2X0N6Y5)
  aldehydo-D-ribose 5-phosphate = D-ribulose 5-phosphate [RHEA:14657]

Sub-pathway: D-glyceraldehyde 3-phosphate and beta-D-fructose 6-phosphate from D-ribose 5-phosphate and D-xylulose 5-phosphate (non-oxidative stage)
Step 2 of 3: transaldolase (EC 2.2.1.2). Genes: BZ3500_MVSOF-1268-A1-R1_CHR2-1G04177 (A0A2X0MGP0)
  D-sedoheptulose 7-phosphate + D-glyceraldehyde 3-phosphate = D-erythrose 4-phosphate + beta-D-fructose 6-phosphate [RHEA:17053]

Sub-pathway: D-ribulose 5-phosphate from D-glucose 6-phosphate (oxidative stage)
Step 1 of 3: glucose-6-phosphate dehydrogenase (NADP(+)) (EC 1.1.1.49); glucose-6-phosphate dehydrogenase [NAD(P)(+)] (EC 1.1.1.363). Genes: BZ3500_MVSOF-1268-A1-R1_CHR10-2G02934 (A0A2X0KAI4)
  D-glucose 6-phosphate + NADP(+) = 6-phospho-D-glucono-1,5-lactone + NADPH + H(+) [RHEA:15841]
Step 2 of 3: 6-phosphogluconolactonase (EC 3.1.1.31). Genes: BZ3500_MVSOF-1268-A1-R1_CHR1-1G00910 (A0A2X0MKW7)
  6-phospho-D-glucono-1,5-lactone + H2O = 6-phospho-D-gluconate + H(+) [RHEA:12556]
Step 3 of 3: phosphogluconate dehydrogenase (NADP(+)-dependent, decarboxylating) (EC 1.1.1.44). Genes: BZ3500_MVSOF-1268-A1-R1_CHR8-1G09906 (A0A2X0NJH3)
  6-phospho-D-gluconate + NADP(+) = D-ribulose 5-phosphate + CO2 + NADPH [RHEA:10116]

Sub-pathway: D-xylulose 5-phosphate from D-ribulose 5-phosphate (non-oxidative stage)
Step 1 of 1: ribulose-phosphate 3-epimerase (EC 5.1.3.1). Genes: BZ3500_MVSOF-1268-A1-R1_CHR2-3G05223 (A0A2X0L660)
  D-ribulose 5-phosphate = D-xylulose 5-phosphate [RHEA:13677]

Pathway: pentose phosphate pathway (carbohydrate degradation) in Microbotryum saponariae.
